L-histidine degradation into L-glutamate in Sneathiella litorea

Class: Amino-acid degradation. Proteins placed by automatic annotation (unreviewed entries).

Sub-pathway: N-formimidoyl-L-glutamate from L-histidine
Step 1 of 3: histidine ammonia-lyase (EC 4.3.1.3). Genes: hutH (GQE98_14630, A0A6L8WBL7)
  L-histidine = trans-urocanate + NH4(+) [RHEA:21232]
Step 2 of 3: urocanate hydratase (EC 4.2.1.49). Genes: hutU (GQE98_14640, A0A6L8WBM0)
  4-imidazolone-5-propanoate = trans-urocanate + H2O [RHEA:13101]
Step 3 of 3: imidazolonepropionase (EC 3.5.2.7). Genes: hutI (GQE98_14625, A0A6L8WB09)
  4-imidazolone-5-propanoate + H2O = N-formimidoyl-L-glutamate [RHEA:23660]
